Pathway: Phosphonate and phosphinate metabolism - Ruficoccus sp. ZRK36
KEGG pathway rufi00440
Organism: Ruficoccus sp. ZRK36 (Prokaryotes > Bacteria > Verrucomicrobiota > Ruficoccus)
Projected from a reference pathway through KEGG orthologs, so not all of it need apply to this organism.
Only part of this genome's gene assignments is listed here.
Class: Metabolism > Metabolism of other amino acids

[Reactions]
* alpha-D-Ribose 1,2-cyclic phosphate 5-phosphate => D-Ribose 1,5-bisphosphate. alpha-D-Ribose 1,2-cyclic phosphate 5-phosphate + H2O <=> D-Ribose 1,5-bisphosphate (R10205, EC 3.1.4.55). Catalysed by phosphoribosyl 1,2-cyclic phosphate phosphodiesterase: K0V07_06010.
